# Glyoxylate and dicarboxylate metabolism - Cyprinodon tularosa (White Sands pupfish)
KEGG pathway ctul00630
Organism: Cyprinodon tularosa (White Sands pupfish) (Eukaryotes > Animals > Fishes > other Teleostei)
Genes are placed on KEGG's reference pathway by orthology. The organism may not use every step.
Class: Metabolism > Carbohydrate metabolism

Propanoyl-CoA metabolism, propanoyl-CoA => succinyl-CoA (module M00741, complete in this genome):
1) Propanoyl-CoA => (S)-Methylmalonyl-CoA. ATP + Propanoyl-CoA + HCO3- <=> ADP + Orthophosphate + (S)-Methylmalonyl-CoA (R01859, EC 6.4.1.3). Catalysed by propionyl-CoA carboxylase alpha subunit: pcca (119773962); propionyl-CoA carboxylase beta subunit: pccb (119788170).
2) (S)-Methylmalonyl-CoA => (R)-Methylmalonyl-CoA. (R)-Methylmalonyl-CoA <=> (S)-Methylmalonyl-CoA (R02765, EC 5.1.99.1). Catalysed by methylmalonyl-CoA/ethylmalonyl-CoA epimerase: mcee (119782747).
3) (R)-Methylmalonyl-CoA <=> Succinyl-CoA (R00833, EC 5.4.99.2). Catalysed by methylmalonyl-CoA mutase: mut (119784152).

Photorespiration (module M00532, partly present):
1) D-Ribulose 1,5-bisphosphate => 2-Phosphoglycolate + 3-Phospho-D-glycerate. Reaction R03140. No gene is listed for this step.
2) 2-Phosphoglycolate => Glycolate. 2-Phosphoglycolate + H2O <=> Glycolate + Orthophosphate (R01334, EC 3.1.3.18). Catalysed by phosphoglycolate phosphatase: pgp (119776023).
3) Glycolate + Oxygen <=> Glyoxylate + Hydrogen peroxide (R00475, EC 1.1.3.15). Catalysed by (S)-2-hydroxy-acid oxidase: hao2 (119774707), hao1 (119793626).
4) Hydrogen peroxide => Oxygen. 2 Hydrogen peroxide <=> Oxygen + 2 H2O (R00009, EC 1.11.1.6). Catalysed by catalase: cat (119783598).
5) From the product of step 3: Glyoxylate + L-Glutamate => 2-Oxoglutarate + Glycine. Glycine + 2-Oxoglutarate <=> Glyoxylate + L-Glutamate (R00372, EC 2.6.1.44). Catalysed by alanine-glyoxylate transaminase / (R)-3-amino-2-methylpropionate-pyruvate transaminase: agxt2 (119776602); alanine-glyoxylate transaminase / serine-glyoxylate transaminase / serine-pyruvate transaminase: agxtb (119786123), agxta (119797716).
  Alternative to step 5: Glyoxylate => Glycine. L-Alanine + Glyoxylate <=> Pyruvate + Glycine (R00369, EC 2.6.1.44). Catalysed by alanine-glyoxylate transaminase / (R)-3-amino-2-methylpropionate-pyruvate transaminase: agxt2; alanine-glyoxylate transaminase / serine-glyoxylate transaminase / serine-pyruvate transaminase: agxtb, agxta.
6) Glycine => L-Serine. 5,10-Methylenetetrahydrofolate + Glycine + H2O <=> Tetrahydrofolate + L-Serine (R00945, EC 2.1.2.1). Catalysed by glycine hydroxymethyltransferase: 119771275, 119771298, 119789243, shmt2 (119792866), shmt1 (119799534).
7) L-Serine + Glyoxylate <=> Hydroxypyruvate + Glycine (R00588, EC 2.6.1.45). Catalysed by alanine-glyoxylate transaminase / serine-glyoxylate transaminase / serine-pyruvate transaminase: agxtb, agxta.
8) Hydroxypyruvate => D-Glycerate. D-Glycerate + NAD+ <=> Hydroxypyruvate + NADH + H+ (R01388, EC 1.1.1.81). Catalysed by glyoxylate/hydroxypyruvate reductase: grhpra (119790824), grhprb (119794207). Alternatively: D-Glycerate + NADP+ <=> Hydroxypyruvate + NADPH + H+ (R01392, EC 1.1.1.79, 1.1.1.81). Catalysed by glyoxylate/hydroxypyruvate reductase: grhpra, grhprb.
9) D-Glycerate => 3-Phospho-D-glycerate. Reaction R01514. No gene is listed for this step.
10) From the product of step 7: Glycine => Ammonia. Glycine + Tetrahydrofolate + NAD+ <=> 5,10-Methylenetetrahydrofolate + Ammonia + CO2 + NADH + H+ (R01221, EC 1.4.1.27). Catalysed by glycine cleavage system P protein (glycine dehydrogenase): gldc (119792849); dihydrolipoyl dehydrogenase: dldh (119780447); glycine cleavage system T protein (aminomethyltransferase): amt (119789237); glycine cleavage system H protein: 119772496, gcshb (119792179).

Glyoxylate cycle (module M00012, partly present):
1) Acetyl-CoA + Oxaloacetate <=> Citrate. Citrate + CoA <=> Acetyl-CoA + H2O + Oxaloacetate (R00351, EC 2.3.3.1). Catalysed by citrate synthase: cs (119799396).
2) Citrate <=> cis-Aconitate. Citrate <=> cis-Aconitate + H2O (R01325, EC 4.2.1.3). Catalysed by aconitate hydratase: aco1 (119772151), aco2 (119790988), 119799387.
3) cis-Aconitate <=> Isocitrate. Isocitrate <=> cis-Aconitate + H2O (R01900, EC 4.2.1.3). Catalysed by aconitate hydratase: aco1, aco2, 119799387.
4) Isocitrate => Glyoxylate. Reaction R00479. No gene is listed for this step.
5) Acetyl-CoA + Glyoxylate => (S)-Malate. Reaction R00472 or R00473 then R10612. No gene is listed for this step.
6) (S)-Malate <=> Oxaloacetate. (S)-Malate + NAD+ <=> Oxaloacetate + NADH + H+ (R00342, EC 1.1.1.37). Catalysed by malate dehydrogenase: 119778669, mdh1ab (119798098); malate dehydrogenase: mdh2 (119777049).

Further reactions:
  Acetyl-CoA => Acetoacetyl-CoA. 2 Acetyl-CoA <=> CoA + Acetoacetyl-CoA (R00238, EC 2.3.1.9). Catalysed by acetyl-CoA C-acetyltransferase: acat2 (119779123), acat1 (119788140).
  (2S)-Ethylmalonyl-CoA <=> (2R)-Ethylmalonyl-CoA (R09979, EC 5.1.99.1). Catalysed by methylmalonyl-CoA/ethylmalonyl-CoA epimerase: mcee.
  Glycolate <=> Glyoxylate. Glycolate + NADP+ <=> Glyoxylate + NADPH + H+ (R00465, EC 1.1.1.79). Catalysed by glyoxylate/hydroxypyruvate reductase: grhpra, grhprb.
  L-Glutamate => L-Glutamine. ATP + L-Glutamate + Ammonia <=> ADP + Orthophosphate + L-Glutamine (R00253, EC 6.3.1.2). Catalysed by glutamine synthetase: 119772079, glula (119786160), glulb (119797203).
  Hydroxypyruvate <=> 2-Hydroxy-3-oxopropanoate (R01394, EC 5.3.1.22). Catalysed by hydroxypyruvate isomerase: hyi (119771892).
  D-Glycerate => 2-Phospho-D-glycerate. D-Glycerate + ATP <=> 2-Phospho-D-glycerate + ADP (R08572, EC 2.7.1.165). Catalysed by glycerate 2-kinase: glyctk (119772756).
  Acetate => Acetyl-CoA. ATP + Acetate + CoA <=> AMP + Diphosphate + Acetyl-CoA (R00235, EC 6.2.1.1). Catalysed by acetyl-CoA synthetase: acss1 (119785087), acss2l (119787183), acss2 (119799425).
  4-Hydroxy-2-oxoglutarate <=> Pyruvate + Glyoxylate (R00470, EC 4.1.3.16). Catalysed by 4-hydroxy-2-oxoglutarate aldolase: hoga1 (119798502).
  N-Formylderivatives => Formate. L-Formylkynurenine + H2O <=> Formate + L-Kynurenine (R01959, EC 3.5.1.9). Catalysed by arylformamidase: afmid (119783249).

Modules complete in this genome:
  Propanoyl-CoA metabolism, propanoyl-CoA => succinyl-CoA (M00741)
  Glycine cleavage system (M00621)
